2-deoxy-D-ribose 1-phosphate degradation in Urinicoccus massiliensis

Class: Carbohydrate degradation. Proteins placed by automatic annotation (unreviewed entries).

Sub-pathway: D-glyceraldehyde 3-phosphate and acetaldehyde from 2-deoxy-alpha-D-ribose 1-phosphate
Step 2 of 2: deoxyribose-phosphate aldolase (EC 4.1.2.4). Genes: deoC1 (NCTC13150_00544, A0A8H2QSM2)
  2-deoxy-D-ribose 5-phosphate = D-glyceraldehyde 3-phosphate + acetaldehyde [RHEA:12821]
